Glutathione metabolism - Micromonospora carbonacea
KEGG pathway mcab00480
Organism: Micromonospora carbonacea (Prokaryotes > Bacteria > Actinomycetota > Micromonospora)
Genes are placed on KEGG's reference pathway by orthology. The organism may not use every step.
Class: Metabolism > Metabolism of other amino acids

Reactions
  L-Glutamate => gamma-L-Glutamyl-L-cysteine. ATP + L-Glutamate + L-Cysteine <=> ADP + Orthophosphate + gamma-L-Glutamyl-L-cysteine (R00894, EC 6.3.2.2). Catalysed by glutamate---cysteine ligase: egtA (HXZ27_18510); glutamate---cysteine ligase / carboxylate-amine ligase: HXZ27_19215, HXZ27_26095.
  5-Oxoproline => L-Glutamate. ATP + 5-Oxoproline + 2 H2O <=> ADP + Orthophosphate + L-Glutamate (R00251, EC 3.5.2.9). Catalysed by 5-oxoprolinase (ATP-hydrolysing) subunit A: HXZ27_00490.
  Glutathione => Glutathione disulfide. Hydrogen peroxide + 2 Glutathione <=> Glutathione disulfide + 2 H2O (R00274, EC 1.11.1.9). Catalysed by glutathione peroxidase: HXZ27_22905.
  Cys-Gly => Glycine + L-Cysteine. Cys-Gly + H2O <=> L-Cysteine + Glycine (R00899, EC 3.4.11.1, 3.4.11.2). Catalysed by leucyl aminopeptidase: HXZ27_04260, HXZ27_23245; aminopeptidase N: pepN (HXZ27_24720), pepN (HXZ27_25000).
  R-S-Cysteinylglycine => S-Substituted L-cysteine + Glycine. R-S-Cysteinylglycine + H2O <=> S-Substituted L-cysteine + Glycine (R04951, EC 3.4.11.1, 3.4.11.2). Catalysed by leucyl aminopeptidase: HXZ27_04260, HXZ27_23245; aminopeptidase N: pepN.
  NADP+ => NADPH. Isocitrate + NADP+ <=> 2-Oxoglutarate + CO2 + NADPH + H+ (R00267, EC 1.1.1.42). Catalysed by isocitrate dehydrogenase: HXZ27_26950.
  NADP+ => NADPH. 6-Phospho-D-gluconate + NADP+ <=> D-Ribulose 5-phosphate + CO2 + NADPH + H+ (R01528, EC 1.1.1.44). Catalysed by 6-phosphogluconate dehydrogenase: gnd (HXZ27_00015), gndA (HXZ27_24525).
  NADP+ => NADPH. beta-D-Glucose 6-phosphate + NADP+ <=> D-Glucono-1,5-lactone 6-phosphate + NADPH + H+ (R02736, EC 1.1.1.363, 1.1.1.49). Catalysed by glucose-6-phosphate 1-dehydrogenase: HXZ27_21935.
  Putrescine => Spermidine. S-Adenosylmethioninamine + Putrescine <=> 5'-Methylthioadenosine + Spermidine (R01920, EC 2.5.1.16). Catalysed by spermidine synthase: HXZ27_00630.
  Cadaverine => Aminopropylcadaverine. S-Adenosylmethioninamine + Cadaverine <=> 5'-Methylthioadenosine + Aminopropylcadaverine (R08359, EC 2.5.1.16). Catalysed by spermidine synthase: HXZ27_00630.
